Organism: Lineolata rhizophorae. Proteins placed by automatic annotation (unreviewed entries).

Other members. Genes: BDY21DRAFT_339124 (A0A6A6P500)

Pathway: pyridoxal 5'-phosphate salvage (cofactor metabolism) in Lineolata rhizophorae.
